beta-Alanine metabolism - Capsella rubella (pink shepherd's-purse)
KEGG pathway crb00410
Organism: Capsella rubella (pink shepherd's-purse) (Eukaryotes > Plants > Eudicots > Mustard family)
Projected from a reference pathway through KEGG orthologs, so not all of it need apply to this organism.
Class: Metabolism > Metabolism of other amino acids

## Pyrimidine degradation, uracil => beta-alanine, thymine => 3-aminoisobutanoate (module M00046, complete in this genome)
1) Uracil <=> 5,6-Dihydrouracil. 5,6-Dihydrouracil + NADP+ <=> Uracil + NADPH + H+ (R00978, EC 1.3.1.2). Catalysed by dihydropyrimidine dehydrogenase (NADP+): 17893581.
2) 5,6-Dihydrouracil <=> 3-Ureidopropionate. 5,6-Dihydrouracil + H2O <=> 3-Ureidopropionate (R02269, EC 3.5.2.2). Catalysed by dihydropyrimidinase: 17882642.
3) 3-Ureidopropionate <=> beta-Alanine. 3-Ureidopropionate + H2O <=> beta-Alanine + CO2 + Ammonia (R00905, EC 3.5.1.6). Catalysed by beta-ureidopropionase: 17875508.
4) New starting compound: Thymine => (R)-5,6-Dihydrothymine. (R)-5,6-Dihydrothymine + NADP+ <=> Thymine + NADPH + H+ (R01415, EC 1.3.1.2). Catalysed by dihydropyrimidine dehydrogenase (NADP+): 17893581.
5) (R)-5,6-Dihydrothymine => (R)-3-Ureidoisobutyrate. (R)-5,6-Dihydrothymine + H2O <=> (R)-3-Ureidoisobutyrate (R03055, EC 3.5.2.2). Catalysed by dihydropyrimidinase: 17882642.
6) (R)-3-Ureidoisobutyrate => (R)-3-Amino-2-methylpropanoate. (R)-3-Ureidoisobutyrate + H2O <=> (R)-3-Amino-2-methylpropanoate + CO2 + Ammonia (R04666, EC 3.5.1.6). Catalysed by beta-ureidopropionase: 17875508.

## Malonate semialdehyde pathway, propanoyl-CoA => acetyl-CoA (module M00013, partly present)
1) Propanoyl-CoA <=> Propenoyl-CoA. Propanoyl-CoA + Oxygen <=> Propenoyl-CoA + Hydrogen peroxide (R12356, EC 1.3.3.6). Catalysed by acyl-CoA oxidase: 17874753, 17879199, 17884842, 17887793, 17899437.
2) Propenoyl-CoA <=> 3-Hydroxypropionyl-CoA. 3-Hydroxypropionyl-CoA <=> Propenoyl-CoA + H2O (R03045, EC 4.2.1.17). Catalysed by enoyl-CoA hydratase: 17877578.
3) 3-Hydroxypropionyl-CoA <=> 3-Hydroxypropanoate. 3-Hydroxypropanoate + CoA <=> 3-Hydroxypropionyl-CoA + H2O (R03158, EC 3.1.2.4). Catalysed by 3-hydroxyisobutyryl-CoA hydrolase: 17876191, 17877559, 17878396, 17886660, 17887800, 17889535, 17890142, 17890443, 17892571, 17898978.
4) 3-Hydroxypropanoate <=> 3-Oxopropanoate. 3-Hydroxypropanoate + NAD+ <=> 3-Oxopropanoate + NADH + H+ (R01608, EC 1.1.1.59). Catalysed by 3-hydroxyisobutyrate/3-hydroxypropionate dehydrogenase: 17879685.
5) 3-Oxopropanoate => Acetyl-CoA. 3-Oxopropanoate + CoA + NAD+ <=> Acetyl-CoA + CO2 + NADH + H+ (R00705, EC 1.2.1.18, 1.2.1.27). Catalysed by malonate-semialdehyde dehydrogenase (acetylating) / methylmalonate-semialdehyde dehydrogenase: 17891635. Alternatively: 3-Oxopropanoate + CoA + NADP+ <=> Acetyl-CoA + CO2 + NADPH + H+ (R00706, EC 1.2.1.18). Catalysed by malonate-semialdehyde dehydrogenase (acetylating) / methylmalonate-semialdehyde dehydrogenase: 17891635.

## Further reactions
* beta-Alanine => Pantothenate. ATP + (R)-Pantoate + beta-Alanine <=> AMP + Diphosphate + Pantothenate (R02473, EC 6.3.2.1). Catalysed by pantoate--beta-alanine ligase: 17874733.
* L-Aspartate => beta-Alanine. L-Aspartate <=> beta-Alanine + CO2 (R00489, EC 4.1.1.15). Catalysed by glutamate decarboxylase: 17882830, 17886414, 17893083, 17895537.
* Malonyl-CoA => Acetyl-CoA. Malonyl-CoA <=> Acetyl-CoA + CO2 (R00233, EC 4.1.1.9). Catalysed by malonyl-CoA decarboxylase: 17883389.
* Spermine => Spermidine + 3-Aminopropanal. Spermine + Oxygen + H2O <=> Spermidine + 3-Aminopropanal + Hydrogen peroxide (R09076, EC 1.5.3.16, 1.5.3.17). Catalysed by spermine oxidase: 17880546; polyamine oxidase: 17884351; polyamine oxidase: 17887258, 17890473, 17895855.
* 3-Aminopropanal => beta-Alanine. 3-Aminopropanal + NAD+ + H2O <=> beta-Alanine + NADH + H+ (R00904, EC 1.2.1.3). Catalysed by aldehyde dehydrogenase (NAD+): 17878325, 17880631, 17887024, 17890621, 17897436, 17900088; aldehyde dehydrogenase family 7 member A1: 17897673.
* Spermidine => 1,3-Diaminopropane + 4-Aminobutyraldehyde. Spermidine + Oxygen + H2O <=> 1,3-Diaminopropane + 4-Aminobutyraldehyde + Hydrogen peroxide (R01914, EC 1.5.3.14). Catalysed by polyamine oxidase: 17884351.
* 4-Aminobutyraldehyde => 4-Aminobutanoate. 4-Aminobutyraldehyde + NAD+ + H2O <=> 4-Aminobutanoate + NADH + H+ (R02549, EC 1.2.1.3). Catalysed by aldehyde dehydrogenase (NAD+): 17878325, 17880631, 17887024, 17890621, 17897436, 17900088; aldehyde dehydrogenase family 7 member A1: 17897673.
* 1,3-Diaminopropane => 3-Aminopropanal. 1,3-Diaminopropane + Oxygen + H2O <=> 3-Aminopropanal + Ammonia + Hydrogen peroxide (R03139, EC 1.4.3.21). Catalysed by primary-amine oxidase: 17878690, 17882124, 17882190, 17889936, 17894129, 17898782, 17899462.
* Spermidine => 3-Aminopropanal. Spermidine + Oxygen + H2O <=> Putrescine + 3-Aminopropanal + Hydrogen peroxide (R09077, EC 1.5.3.17). Catalysed by polyamine oxidase: 17887258, 17890473, 17895855.

## Compounds on the reference map, across all species
Acetyl-CoA; L-Aspartate; Malonyl-CoA; beta-Alanine; Propanoyl-CoA; Uracil; L-Histidine; 3-Oxopropanoate; Spermidine; 4-Aminobutanoate; Malonate; Carnosine; 5,6-Dihydrouracil; 4-Aminobutyraldehyde; Spermine; Propynoate; Pantothenate; Propenoyl-CoA; 1,3-Diaminopropane; 3-Hydroxypropanoate; N-Acetyl-beta-alanine; beta-Alanyl-N(pi)-methyl-L-histidine; beta-Alanyl-CoA; 3-Ureidopropionate; D-4'-Phosphopantothenate; Quinolinate; beta-Alanyl-L-arginine; beta-Alanyl-L-lysine; 3-Aminopropanal; 3-Hydroxypropionyl-CoA; beta-Nitropropanoate; 3-Aminopropiononitrile

## Modules complete in this genome
* Pyrimidine degradation, uracil => beta-alanine, thymine => 3-aminoisobutanoate (M00046)

## Related pathways
* Fatty acid biosynthesis; Pyrimidine metabolism; Alanine, aspartate and glutamate metabolism; Arginine and proline metabolism; Cyanoamino acid metabolism; Propanoate metabolism; Pantothenate and CoA biosynthesis
